One subsystem of AGORA2 Corynebacterium pseudogenitalium ATCC 33035, a genome-scale metabolic model of Corynebacterium pseudogenitalium ATCC 33035, version 2.01: 45 reactions and 27 genes.

1. Adenylate Kinase, EC 2.7.4.3
   AMP + ATP <=> 2 ADP  (cytosol)
   Genes: HMPREF0305_RS01360

2. adenylate kinase (Inorganic triphosphate), EC 2.7.4.3
   AMP + triphosphate(5-) <=> ADP + Diphosphate  (cytosol)
   Genes: HMPREF0305_RS01360

3. Adenylate Cyclase, EC 4.6.1.1
   ATP => 3,5-cyclic AMP(1-) + Diphosphate  (cytosol)
   Genes: HMPREF0305_RS02230 or HMPREF0305_RS02230

4. ADPribose Diphosphatase, EC 3.6.1.13
   ADPribose + Water => AMP + 2 proton + alpha-D-Ribose 5-phosphate  (cytosol)
   Genes: HMPREF0305_RS07370

5. Adenylosuccinate Synthase, EC 6.3.4.4
   L-aspartate + GTP + IMP => N6-(1,2-Dicarboxyethyl)-AMP + GDP + 2 proton + hydrogenphosphate  (cytosol)
   Genes: HMPREF0305_RS10020

6. AMP nucleosidase, EC 3.2.2.4
   AMP + Water => Adenine + alpha-D-Ribose 5-phosphate  (cytosol)
   Genes: HMPREF0305_RS12225

7. Purine-Nucleoside Phosphorylase (Adenosine), EC 2.4.2.1
   Adenosine + hydrogenphosphate <=> Adenine + alpha-D-Ribose 1-phosphate  (cytosol)
   Genes: HMPREF0305_RS01760

8. Purine-Nucleoside Phosphorylase (Xanthosine), EC 2.4.2.-, 2.4.2.1
   hydrogenphosphate + xanthosine <=> alpha-D-Ribose 1-phosphate + Xanthine  (cytosol)
   Genes: HMPREF0305_RS01760

9. 3, 5-Bisphosphate Nucleotidase, EC 3.1.3.7, 3.1.3.97
   Water + adenosine 3,5-bismonophosphate(4-) => AMP + hydrogenphosphate  (cytosol)

10. Cytidylate Kinase (CMP), EC 2.7.4.14, 2.7.4.25
   ATP + CMP <=> ADP + CDP  (cytosol)
   Genes: HMPREF0305_RS07410

11. Nucleoside-Diphosphate Kinase (ATP:CDP), EC 2.7.4.6
   ATP + CDP <=> ADP + CTP  (cytosol)
   Genes: HMPREF0305_RS05810

12. Ribonucleoside-Diphosphate Reductase (CDP), EC 1.17.4.1
   CDP + Reduced thioredoxin => dCDP + Water + Oxidized thioredoxin  (cytosol)
   Genes: (HMPREF0305_RS05350 or HMPREF0305_RS05720) and (HMPREF0305_RS05730 or HMPREF0305_RS05335) and (HMPREF0305_RS05725 or HMPREF0305_RS05340)

13. Cytidylate Kinase (dCMP), EC 2.7.4.13, 2.7.4.14, 2.7.4.25
   ATP + dCMP <=> ADP + dCDP  (cytosol)
   Genes: HMPREF0305_RS07410

14. Nucleoside-Diphosphate Kinase (ATP:dCDP), EC 2.7.4.6
   ATP + dCDP <=> ADP + dCTP  (cytosol)
   Genes: HMPREF0305_RS05810

15. Deoxyguanylate Kinase (dGMP:ATP), EC 2.7.4.12, 2.7.4.13, 2.7.4.8
   ATP + dGMP <=> ADP + dGDP  (cytosol)
   Genes: HMPREF0305_RS08075

16. Nucleoside-Diphosphate Kinase (ATP:dGDP), EC 2.7.4.6
   ATP + dGDP <=> ADP + dGTP  (cytosol)
   Genes: HMPREF0305_RS05810

17. Deoxyuridine Phosphorylase, EC 2.4.2.1, 2.4.2.2, 2.4.2.3, 2.4.2.4
   Deoxyuridine + hydrogenphosphate <=> 2-Deoxy-D-ribose 1-phosphate + uracil  (cytosol)
   Genes: HMPREF0305_RS01760

18. IMP Dehydrogenase, EC 1.1.1.205
   Water + IMP + Nicotinamide adenine dinucleotide => proton + Nicotinamide adenine dinucleotide - reduced + Xanthosine 5-phosphate  (cytosol)
   Genes: HMPREF0305_RS10545 or HMPREF0305_RS01105

19. GMP Synthase, EC 6.3.5.2
   ATP + L-glutamine + Water + Xanthosine 5-phosphate => AMP + L-glutamate + GMP + 2 proton + Diphosphate  (cytosol)

20. Guanylate Kinase (GMP:ATP), EC 2.7.4.8
   ATP + GMP <=> ADP + GDP  (cytosol)
   Genes: HMPREF0305_RS08075

21. guanylate kinase (GMPdATP), EC 2.7.4.8
   dATP + GMP <=> dADP + GDP  (cytosol)
   Genes: HMPREF0305_RS08075

22. Nucleoside-Diphosphate Kinase (ATP:dADP), EC 2.7.4.6
   ATP + dADP <=> ADP + dATP  (cytosol)
   Genes: HMPREF0305_RS05810

23. ATP:AMP Phosphotransferase Ec:2.7.4.11
   ATP + dAMP(2-) <=> ADP + dADP  (cytosol)
   Genes: HMPREF0305_RS01360

24. 5-Nucleotidase (GMP), EC 3.1.3.5
   GMP + Water => Guanosine + hydrogenphosphate  (cytosol)
   Genes: HMPREF0305_RS10740 or HMPREF0305_RS08270

25. Guanosine ribohydrolase, EC 3.2.2.1
   Guanosine + Water => Guanine + D-ribose  (cytosol)
   Genes: HMPREF0305_RS07845 or HMPREF0305_RS00510 or HMPREF0305_RS08885

26. 5-Nucleotidase (XMP), EC 3.1.3.5
   Water + Xanthosine 5-phosphate => hydrogenphosphate + xanthosine  (cytosol)
   Genes: HMPREF0305_RS10740 or HMPREF0305_RS08270

27. Xanthosine hydrolase, EC 3.2.2.8
   Water + xanthosine => D-ribose + Xanthine  (cytosol)
   Genes: HMPREF0305_RS00510 or HMPREF0305_RS08885 or HMPREF0305_RS07845

28. Inosine hydrolase, EC 3.2.2.8
   Water + Inosine => Hypoxanthine + D-ribose  (cytosol)
   Genes: HMPREF0305_RS08885 or HMPREF0305_RS00510 or HMPREF0305_RS07845

29. Nucleoside-Diphosphate Kinase (ATP:GDP), EC 2.7.4.6
   ATP + GDP <=> ADP + GTP  (cytosol)
   Genes: HMPREF0305_RS05810

30. Nucleoside-Diphosphate Kinase (ATP:UDP), EC 2.7.4.6
   ATP + UDP <=> ADP + UTP  (cytosol)
   Genes: HMPREF0305_RS05810

31. 5-Nucleotidase (dAMP), EC 3.1.3.5, 3.1.3.89
   dAMP(2-) + Water => 2-deoxyadenosine + hydrogenphosphate  (cytosol)
   Genes: HMPREF0305_RS08270 or HMPREF0305_RS10740

32. Deoxyadenosine Deaminase, EC 3.5.4.4
   2-deoxyadenosine + Water + proton => Deoxyinosine + Ammonium  (cytosol)
   Genes: HMPREF0305_RS00920

33. 5-Nucleotidase (AMP), EC 3.1.3.5
   AMP + Water => Adenosine + hydrogenphosphate  (cytosol)
   Genes: HMPREF0305_RS10740 or HMPREF0305_RS08270

34. 5-Nucleotidase (dGMP), EC 3.1.3.5, 3.1.3.89
   dGMP + Water => Deoxyguanosine + hydrogenphosphate  (cytosol)
   Genes: HMPREF0305_RS10740 or HMPREF0305_RS08270

35. Ribonucleoside-Diphosphate Reductase (ADP), EC 1.17.4.1
   ADP + Reduced thioredoxin => dADP + Water + Oxidized thioredoxin  (cytosol)
   Genes: (HMPREF0305_RS05340 or HMPREF0305_RS05725) and (HMPREF0305_RS05730 or HMPREF0305_RS05335) and (HMPREF0305_RS05720 or HMPREF0305_RS05350)

36. Ribonucleoside-Diphosphate Reductase (GDP), EC 1.17.4.1
   GDP + Reduced thioredoxin => dGDP + Water + Oxidized thioredoxin  (cytosol)
   Genes: (HMPREF0305_RS05725 or HMPREF0305_RS05340) and (HMPREF0305_RS05720 or HMPREF0305_RS05350) and (HMPREF0305_RS05730 or HMPREF0305_RS05335)

37. Ribonucleoside-Diphosphate Reductase (UDP), EC 1.17.4.1
   Reduced thioredoxin + UDP => dUDP + Water + Oxidized thioredoxin  (cytosol)
   Genes: (HMPREF0305_RS05340 or HMPREF0305_RS05725) and (HMPREF0305_RS05335 or HMPREF0305_RS05730) and (HMPREF0305_RS05350 or HMPREF0305_RS05720)

38. Nucleoside-Diphosphate Kinase (ATP:dUDP), EC 2.7.4.6
   ATP + dUDP <=> ADP + dUTP  (cytosol)
   Genes: HMPREF0305_RS05810

39. Sulfate Adenylyltransferase, EC 2.7.7.4
   ATP + proton + sulfate => 5-adenylyl sulfate(2-) + Diphosphate  (cytosol)
   Genes: HMPREF0305_RS09835 or HMPREF0305_RS09840

40. Thymidylate Synthase, EC 2.1.1.45
   dUMP + 5,10-Methylenetetrahydrofolate => 7,8-Dihydrofolate + dTMP  (cytosol)
   Genes: HMPREF0305_RS05025

41. DTMP Kinase, EC 2.7.4.12, 2.7.4.13, 2.7.4.9
   ATP + dTMP => ADP + dTDP  (cytosol)
   Genes: HMPREF0305_RS00325

42. Nucleoside-Diphosphate Kinase (ATP:dTDP), EC 2.7.4.6
   ATP + dTDP <=> ADP + dTTP  (cytosol)
   Genes: HMPREF0305_RS05810

43. UMP Kinase, EC 2.7.4.14, 2.7.4.22, 2.7.4.4
   ATP + UMP <=> ADP + UDP  (cytosol)

44. ITPcytidine 5-phosphotransferase, EC 2.7.4.14
   Cytidine + ITP(3-) => CMP + proton + IDP(3-)  (cytosol)
   Genes: HMPREF0305_RS07410

45. Nucleoside-Diphosphate Kinase (ATP:IDP), EC 2.7.4.6
   ATP + IDP(3-) <=> ADP + ITP(3-)  (cytosol)
   Genes: HMPREF0305_RS05810

Genes: HMPREF0305_RS01360, HMPREF0305_RS02230, HMPREF0305_RS07370, HMPREF0305_RS10020, HMPREF0305_RS12225, HMPREF0305_RS07410, HMPREF0305_RS00920, HMPREF0305_RS08075, HMPREF0305_RS00325, HMPREF0305_RS01760, HMPREF0305_RS07845, HMPREF0305_RS00510, HMPREF0305_RS08885, HMPREF0305_RS10545, HMPREF0305_RS01105, HMPREF0305_RS05810, HMPREF0305_RS10740, HMPREF0305_RS08270, HMPREF0305_RS05340, HMPREF0305_RS05725, HMPREF0305_RS05730, HMPREF0305_RS05335, HMPREF0305_RS05720, HMPREF0305_RS05350, HMPREF0305_RS09835, HMPREF0305_RS09840, HMPREF0305_RS05025

Subsystem: Nucleotide interconversion